# RNA processing > organelle machinery > RNA modification > C-to-U RNA editing > RNA editing co-factor (WTG1)

Organism: Elaeis guineensis
Source: MapMan bin assignment (PLAZA 5.0)

Genes assigned to this bin (1):
- p5.00_sc00001_p0498

Identifier: 16.11.3.3.5
Parent bin: RNA processing > organelle machinery > RNA modification > C-to-U RNA editing
